Hydrogen sulfide biosynthesis in Desulforamulus aeronauticus DSM 10349

Class: Sulfur metabolism. Proteins placed by automatic annotation (unreviewed entries).

Sub-pathway: sulfite from sulfate
Step 1 of 3: sulfate adenylyltransferase (EC 2.7.7.4). Genes: sat (SAMN02745123_01204, A0A1M6QUN3)
  sulfate + ATP + H(+) = adenosine 5'-phosphosulfate + diphosphate [RHEA:18133]
